L-arabinan degradation in Bacteroides muris (ex Afrizal et al. 2022)

Class: Glycan metabolism. Proteins placed by automatic annotation (unreviewed entries).

Other members. Genes: E5355_00725 (A0A4S2B694)
